Organism: Paramormyrops kingsleyae. Proteins placed by automatic annotation (unreviewed entries).

Sub-pathway: betaine aldehyde from choline (cytochrome c reductase route)
Step 1 of 1: choline dehydrogenase (EC 1.1.99.1). Genes: ENSPKIG00000024560.1 (A0A3B3QVL0)
  choline + A = betaine aldehyde + AH2 [RHEA:17433]

Pathway: betaine biosynthesis via choline pathway (amine and polyamine biosynthesis) in Paramormyrops kingsleyae.
